ANKRD52: predicted functional interactions
Reactome functional interaction network. Organism: Homo sapiens.

ANKRD52 has a predicted functional interaction (classifier score) with ANKRD28 (0.89).